MapMan bin: RNA processing > RNA surveillance > exosome complex > EXO9 core complex
Species: Acer truncatum
Database: MapMan bin assignment (PLAZA 5.0)
Identifier: 16.4.1.1
Parent bin: RNA processing > RNA surveillance > exosome complex
Child terms with annotated genes: RNA processing > RNA surveillance > exosome complex > EXO9 core complex > component RRP40 (1); RNA processing > RNA surveillance > exosome complex > EXO9 core complex > component RRP41 (1); RNA processing > RNA surveillance > exosome complex > EXO9 core complex > component RRP43 (1); RNA processing > RNA surveillance > exosome complex > EXO9 core complex > component RRP45 (2); RNA processing > RNA surveillance > exosome complex > EXO9 core complex > component RRP46 (2); RNA processing > RNA surveillance > exosome complex > EXO9 core complex > component RRP4 (1); RNA processing > RNA surveillance > exosome complex > EXO9 core complex > component CSL4 (1); RNA processing > RNA surveillance > exosome complex > EXO9 core complex > component MTR3/RRP41L (1)

RNA processing > RNA surveillance > exosome complex > EXO9 core complex > component RRP40 (1):
Atru.chr9.2461

RNA processing > RNA surveillance > exosome complex > EXO9 core complex > component RRP41 (1):
Atru.chr5.615

RNA processing > RNA surveillance > exosome complex > EXO9 core complex > component RRP43 (1):
Atru.chr1.1097

RNA processing > RNA surveillance > exosome complex > EXO9 core complex > component RRP45 (2):
Atru.chr3.2652, Atru.chr3.2657

RNA processing > RNA surveillance > exosome complex > EXO9 core complex > component RRP46 (2):
Atru.chr7.2095, Atru.chr7.2109

RNA processing > RNA surveillance > exosome complex > EXO9 core complex > component RRP4 (1):
Atru.chr5.1333

RNA processing > RNA surveillance > exosome complex > EXO9 core complex > component CSL4 (1):
Atru.chr2.1118

RNA processing > RNA surveillance > exosome complex > EXO9 core complex > component MTR3/RRP41L (1):
Atru.chr3.3604
